Organism: Psychromicrobium silvestre. Proteins placed by automatic annotation (unreviewed entries).

Sub-pathway: heme O from protoheme
Step 1 of 1: heme o synthase (EC 2.5.1.141). Genes: ctaB (FHU41_000408, A0A7Y9LRD4)
  heme b + (2E,6E)-farnesyl diphosphate + H2O = Fe(II)-heme o + diphosphate [RHEA:28070]

Pathway: heme O biosynthesis (porphyrin-containing compound metabolism) in Psychromicrobium silvestre.
